Organism: Devosia crocina. Proteins placed by automatic annotation (unreviewed entries).

Sub-pathway: (R)-lactate from methylglyoxal
Step 2 of 2: hydroxyacylglutathione hydrolase (EC 3.1.2.6). Genes: gloB (SAMN05216456_2741, A0A1I7NQW5)
  an S-(2-hydroxyacyl)glutathione + H2O = a 2-hydroxy carboxylate + glutathione + H(+) [RHEA:21864]

Pathway: methylglyoxal degradation (secondary metabolite metabolism) in Devosia crocina.
